Organism: Homo sapiens
Evidence: text mining, prediction, high-throughput screens or automatic expansion of pathway diagrams; not curated as such by hand

Text-mined or predicted regulation:
EGF (Pro-epidermal growth factor) acts on [this gene product] [BEL-Large-Corpus; PMID 17081983]
Transcription factors without a cited paper, each regulates transcription of [this gene product]: CTCF, EGR1, FOS, FOXP1, STAT1 [PAZAR, DoRothEA confidence D]; SMAD4 [ReMap, DoRothEA confidence D]
Phosphorylation at Ser171 by EGF [BEL-Large-Corpus; PMID 17081983]

Intercellular roles and location: cell surface, intracellular, plasma membrane transmembrane, transmembrane, transmembrane predicted

Target: LRTM1
Identifier: Q9HBL6
Protein name: Leucine-rich repeat and transmembrane domain-containing protein 1